Transport, extracellular in Corynebacterium marinum DSM 44953
Subsystem of EMBL GEMs Corynebacterium marinum DSM 44953, a genome-scale metabolic model of Corynebacterium marinum DSM 44953. It holds 29 reactions and 17 genes.
The model file names no subsystems; reactions are grouped by the subsystem or pathway that their identifiers have in BiGG, VMH, KEGG or MetaCyc, so a group may be only a fragment of its pathway.

- 4-Aminobutanoate [extracellular space] + H+ [extracellular space] ⇌ 4-Aminobutanoate [cytosol] + H+ [cytosol]. 4 aminobutyrate reversible transport in via proton symport, encoded by WP_042621141.1.
- Acetoacetate [extracellular space] + H+ [extracellular space] ⇌ Acetoacetate [cytosol] + H+ [cytosol]. Acetoacetate transport via proton symport, no gene assigned.
- Acetaldehyde [extracellular space] ⇌ Acetaldehyde [cytosol]. Acetaldehyde reversible transport, spontaneous (no gene).
- L-Alanine [extracellular space] + H+ [extracellular space] ⇌ L-Alanine [cytosol] + H+ [cytosol]. L alanine reversible transport via proton symport, encoded by WP_042621698.1 or WP_042622044.1.
- L-Alanine [extracellular space] + Sodium [extracellular space] → L-Alanine [cytosol] + Sodium [cytosol]. Alanine-Sodium symporter, encoded by WP_042622044.1.
- Benzoate [extracellular space] ⇌ Benzoate [cytosol]. Benzoate transport (diffusion), spontaneous (no gene).
- Choline [extracellular space] + H+ [extracellular space] ⇌ Choline [cytosol] + H+ [cytosol]. Choline transport via proton symport, encoded by WP_042621104.1.
- CO2 [extracellular space] ⇌ CO2 [cytosol]. CO2 transporter via diffusion, spontaneous (no gene).
- H+ [extracellular space] + D-Lactate [extracellular space] ⇌ H+ [cytosol] + D-Lactate [cytosol]. D lactate transport via proton symport, encoded by WP_042620501.1.
- Ethanolamine [extracellular space] ⇌ Ethanolamine [cytosol]. Ethanolamine transport via diffusion  extracellular, no gene assigned.
- Glycolate [extracellular space] + H+ [extracellular space] ⇌ Glycolate [cytosol] + H+ [cytosol]. Glycolate transport via proton symport, reversible, encoded by WP_042620501.1.
- Glycine [extracellular space] + H+ [extracellular space] ⇌ Glycine [cytosol] + H+ [cytosol]. Glycine reversible transport via proton symport, encoded by WP_042622044.1.
- Guanine [extracellular space] + H+ [extracellular space] → Guanine [cytosol] + H+ [cytosol]. Guanine reversible transport via proton symport, encoded by WP_042620924.1.
- H2O [extracellular space] ⇌ H2O [cytosol]. H2O transport via diffusion, spontaneous (no gene).
- Hydrogen sulfide [extracellular space] ⇌ Hydrogen sulfide [cytosol]. H2St, spontaneous (no gene).
- H+ [extracellular space] + Hypoxanthine [extracellular space] → H+ [cytosol] + Hypoxanthine [cytosol]. Hypoxanthine reversible transport via proton symport, encoded by WP_042620924.1.
- H+ [extracellular space] + Potassium [extracellular space] → H+ [cytosol] + Potassium [cytosol]. Potassium reversible transport  via proton symport, encoded by WP_042620517.1 or WP_042621553.1 or (WP_042621553.1 and WP_042621554.1).
- H+ [extracellular space] + Lactose [extracellular space] ⇌ H+ [cytosol] + Lactose [cytosol]. Lactose transport via proton symport, no gene assigned.
- H+ [extracellular space] + L-Lactate [extracellular space] ⇌ H+ [cytosol] + L-Lactate [cytosol]. L lactate reversible transport via proton symport, encoded by WP_042620501.1.
- Sodium [cytosol] + H+ [extracellular space] → H+ [cytosol] + Sodium [extracellular space]. Sodium proton antiporter  HNA is 11, encoded by WP_042622147.1 or WP_042622148.1 or WP_042622149.1.
- Ammonium [extracellular space] ⇌ Ammonium [cytosol]. Ammonia reversible transport, encoded by WP_084602871.1 (can also be spontaneous).
- Nitric oxide [extracellular space] ⇌ Nitric oxide [cytosol]. NO transport (diffusion), no gene assigned.
- O2 [extracellular space] ⇌ O2 [cytosol]. O2 transport  diffusion, spontaneous (no gene).
- H+ [extracellular space] + Phosphate [extracellular space] ⇌ H+ [cytosol] + Phosphate [cytosol]. Phosphate reversible transport via symport, encoded by WP_042620565.1.
- H+ [extracellular space] + (R)-Pantothenate [extracellular space] ⇌ H+ [cytosol] + (R)-Pantothenate [cytosol]. Pantothenate reversible transport via proton symport, encoded by WP_042620933.1.
- H+ [extracellular space] + L-Proline [extracellular space] ⇌ H+ [cytosol] + L-Proline [cytosol]. L proline reversible transport via proton symport, encoded by WP_042621184.1.
- Spermidine [cytosol] + H+ [extracellular space] → H+ [cytosol] + Spermidine [extracellular space]. Spermidine transport out via proton antiport, encoded by WP_042621164.1.
- Xanthine [extracellular space] ⇌ Xanthine [cytosol]. Xanthine reversible transport, no gene assigned.
- H+ [extracellular space] + Xanthosine [extracellular space] ⇌ H+ [cytosol] + Xanthosine [cytosol]. Xanthosine transport in via proton symport, no gene assigned.

Genes: WP_042621141.1, WP_042621698.1, WP_042622044.1, WP_042621104.1, WP_042620501.1, WP_042620924.1, WP_042620517.1, WP_042621553.1, WP_042621554.1, WP_042622147.1, WP_042622148.1, WP_042622149.1, WP_084602871.1, WP_042620565.1, WP_042620933.1, WP_042621184.1, WP_042621164.1